A KEGG organism pathway
Organism: Acinetobacter tibetensis (Prokaryotes > Bacteria > other Gammaproteobacteria > Acinetobacter)
Derived from the reference map by orthology, which does not show that the pathway is active here.

[Reaction sequence 1]
Step 1: UDP => dUDP. dUDP + Thioredoxin disulfide + H2O <=> Thioredoxin + UDP (R02018, EC 1.17.4.1). Catalysed by ribonucleoside-diphosphate reductase alpha chain: M5E07_12575; ribonucleoside-diphosphate reductase beta chain: M5E07_12585.
Step 2: dUDP <=> dUTP. ATP + dUDP <=> ADP + dUTP (R02331, EC 2.7.4.6). Catalysed by nucleoside-diphosphate kinase: ndk (M5E07_02370).
Step 3: dUTP => dUMP. dUTP + H2O <=> dUMP + Diphosphate (R02100, EC 3.6.1.23). Catalysed by dUTP diphosphatase: dut (M5E07_03395).
Step 4: dUMP => dTMP. dUMP + 5,10-Methylenetetrahydrofolate <=> Dihydrofolate + dTMP (R02101, EC 2.1.1.45). Catalysed by thymidylate synthase: thyA (M5E07_13820).
Step 5: dTMP => dTDP. ATP + dTMP <=> ADP + dTDP (R02094, EC 2.7.4.9). Catalysed by dTMP kinase: tmk (M5E07_05245).
Step 6: dTDP <=> dTTP. ATP + dTDP <=> ADP + dTTP (R02093, EC 2.7.4.6). Catalysed by nucleoside-diphosphate kinase: ndk.

[Reaction sequence 2]
Step 1: UMP <=> UDP. ATP + UMP <=> ADP + UDP (R00158, EC 2.7.4.22). Catalysed by uridylate kinase: pyrH (M5E07_09165).
Step 2: UDP <=> UTP. ATP + UDP <=> ADP + UTP (R00156, EC 2.7.4.6). Catalysed by nucleoside-diphosphate kinase: ndk.
Step 3: UTP => CTP. ATP + UTP + Ammonia <=> ADP + Orthophosphate + CTP (R00571, EC 6.3.4.2). Catalysed by CTP synthase: M5E07_08920. Alternatively: ATP + UTP + L-Glutamine + H2O <=> ADP + Orthophosphate + CTP + L-Glutamate (R00573, EC 6.3.4.2). Catalysed by CTP synthase: M5E07_08920.
Step 4: CTP <=> CDP. ATP + CDP <=> ADP + CTP (R00570, EC 2.7.4.6). Catalysed by nucleoside-diphosphate kinase: ndk.

[Reaction sequence 3]
Step 1: ADP => dADP. dADP + Thioredoxin disulfide + H2O <=> Thioredoxin + ADP (R02017, EC 1.17.4.1). Catalysed by ribonucleoside-diphosphate reductase alpha chain: M5E07_12575; ribonucleoside-diphosphate reductase beta chain: M5E07_12585.
Step 2: dADP => dATP. ATP + dADP <=> ADP + dATP (R01137, EC 2.7.4.6). Catalysed by nucleoside-diphosphate kinase: ndk.
Step 3: New starting compound: GDP => dGDP. dGDP + Thioredoxin disulfide + H2O <=> GDP + Thioredoxin (R02019, EC 1.17.4.1). Catalysed by ribonucleoside-diphosphate reductase alpha chain: M5E07_12575; ribonucleoside-diphosphate reductase beta chain: M5E07_12585.
Step 4: dGDP => dGTP. ATP + dGDP <=> ADP + dGTP (R01857, EC 2.7.4.6). Catalysed by nucleoside-diphosphate kinase: ndk.
Step 5: New starting compound: CDP => dCDP. dCDP + Thioredoxin disulfide + H2O <=> Thioredoxin + CDP (R02024, EC 1.17.4.1). Catalysed by ribonucleoside-diphosphate reductase alpha chain: M5E07_12575; ribonucleoside-diphosphate reductase beta chain: M5E07_12585.
Step 6: dCDP <=> dCTP. ATP + dCDP <=> ADP + dCTP (R02326, EC 2.7.4.6). Catalysed by nucleoside-diphosphate kinase: ndk.
Step 7: New starting compound: UDP => dUDP. Reaction R02018 (M5E07_12575, M5E07_12585), as in step 1 of reaction sequence 1.
Step 8: dUDP <=> dUTP. Reaction R02331 (ndk), as in step 2 of reaction sequence 1.

[Reaction sequence 4]
Step 1: L-Glutamine => Carbamoyl phosphate. 2 ATP + L-Glutamine + HCO3- + H2O <=> 2 ADP + Orthophosphate + L-Glutamate + Carbamoyl phosphate (R00575, EC 6.3.5.5). Catalysed by carbamoyl-phosphate synthase large subunit: carB (M5E07_04070); carbamoyl-phosphate synthase small subunit: carA (M5E07_04075).
Step 2: Carbamoyl phosphate => N-Carbamoyl-L-aspartate. Carbamoyl phosphate + L-Aspartate <=> Orthophosphate + N-Carbamoyl-L-aspartate (R01397, EC 2.1.3.2). Catalysed by aspartate carbamoyltransferase catalytic subunit: M5E07_06245.
Step 3: N-Carbamoyl-L-aspartate <=> (S)-Dihydroorotate. (S)-Dihydroorotate + H2O <=> N-Carbamoyl-L-aspartate (R01993, EC 3.5.2.3). Catalysed by dihydroorotase: pyrC (M5E07_04535), M5E07_06250.
Step 4: (S)-Dihydroorotate <=> Orotate. (S)-Dihydroorotate + Quinone <=> Orotate + Hydroquinone (R01868, EC 1.3.5.2). Catalysed by dihydroorotate dehydrogenase: M5E07_09970.
Step 5: Orotate + 5-Phospho-alpha-D-ribose 1-diphosphate <=> Orotidine 5'-phosphate. Orotidine 5'-phosphate + Diphosphate <=> Orotate + 5-Phospho-alpha-D-ribose 1-diphosphate (R01870, EC 2.4.2.10). Catalysed by orotate phosphoribosyltransferase: pyrE (M5E07_00510).
Step 6: Orotidine 5'-phosphate => UMP. Orotidine 5'-phosphate <=> UMP + CO2 (R00965, EC 4.1.1.23). Catalysed by orotidine-5'-phosphate decarboxylase: pyrF (M5E07_09600).

[Reaction sequence 5 (genes listed for only part of it)]
Step 1: Uracil => (Z)-3-Ureidoacrylate peracid. Uracil + Reduced FMN + Oxygen <=> (Z)-3-Ureidoacrylate peracid + FMN (R09936, EC 1.14.99.46). Catalysed by pyrimidine oxygenase: rutA (M5E07_07980); flavin reductase: M5E07_04335, rutF (M5E07_07995).
Step 2: (Z)-3-Ureidoacrylate peracid => (Z)-3-Peroxyaminoacrylate. (Z)-3-Ureidoacrylate peracid + H2O <=> (Z)-3-Peroxyaminoacrylate + Carbamate (R09947, EC 3.5.1.110). Catalysed by ureidoacrylate peracid hydrolase: rutB (M5E07_07985).
Step 3: (Z)-3-Peroxyaminoacrylate <=> Aminoacrylate (R09982). Catalysed by aminoacrylate peracid reductase: rutC (M5E07_07990).
Step 4: Aminoacrylate => 3-Oxopropanoate. Aminoacrylate + H2O <=> 3-Oxopropanoate + Ammonia (R09983, EC 3.5.1.-). Catalysed by aminoacrylate hydrolase: rutD (M5E07_07975).
Step 5: 3-Oxopropanoate => 3-Hydroxypropanoate. Reaction R09289. No gene is listed for this step.

[Further reactions]
* Uracil => UMP. UMP + Diphosphate <=> Uracil + 5-Phospho-alpha-D-ribose 1-diphosphate (R00966, EC 2.4.2.9). Catalysed by uracil phosphoribosyltransferase: upp (M5E07_12490).
* UMP => Uridine. UMP + H2O <=> Uridine + Orthophosphate (R00963, EC 3.1.3.5). Catalysed by 5'/3'-nucleotidase: surE (M5E07_05540).
* Uridine <=> Uracil. Uridine + Orthophosphate <=> Uracil + alpha-D-Ribose 1-phosphate (R01876, EC 2.4.2.2). Catalysed by purine/pyrimidine-nucleoside phosphorylase: M5E07_14645.
* dUMP => dUDP. ATP + dUMP <=> ADP + dUDP (R02098, EC 2.7.4.9). Catalysed by dTMP kinase: tmk.
* dUMP => Deoxyuridine. dUMP + H2O <=> Deoxyuridine + Orthophosphate (R02102, EC 3.1.3.5). Catalysed by 5'/3'-nucleotidase: surE.
* dTMP => Thymidine. dTMP + H2O <=> Thymidine + Orthophosphate (R01569, EC 3.1.3.5). Catalysed by 5'/3'-nucleotidase: surE.
* Thymidine <=> Thymine + 2-Deoxy-D-ribose 1-phosphate. Thymidine + Orthophosphate <=> Thymine + 2-Deoxy-D-ribose 1-phosphate (R01570, EC 2.4.2.2). Catalysed by purine/pyrimidine-nucleoside phosphorylase: M5E07_14645.
* dTTP => dTMP. dTTP + H2O <=> dTMP + Diphosphate (R11323, EC 3.6.1.9, 3.6.1.-). Catalysed by nucleoside triphosphate diphosphatase: mazG (M5E07_02775); nucleoside triphosphate pyrophosphatase: M5E07_12955.
* Ureidoacrylate => Aminoacrylate + Carbamate. Ureidoacrylate + H2O <=> Aminoacrylate + Carbamate (R09980, EC 3.5.1.110). Catalysed by ureidoacrylate peracid hydrolase: rutB.
* UTP => UMP. UTP + H2O <=> UMP + Diphosphate (R00662, EC 3.6.1.9, 3.6.1.-). Catalysed by nucleoside triphosphate diphosphatase: mazG; nucleoside triphosphate pyrophosphatase: M5E07_12955.
* CTP => CMP. CTP + H2O <=> CMP + Diphosphate (R00515, EC 3.6.1.9, 3.6.1.-). Catalysed by nucleoside triphosphate diphosphatase: mazG; nucleoside triphosphate pyrophosphatase: M5E07_12955.
* Cytosine <=> Cytidine. Cytidine + Orthophosphate <=> Cytosine + alpha-D-Ribose 1-phosphate (R02296, EC 2.4.2.2). Catalysed by purine/pyrimidine-nucleoside phosphorylase: M5E07_14645.
* CMP => Cytidine. CMP + H2O <=> Cytidine + Orthophosphate (R00511, EC 3.1.3.5). Catalysed by 5'/3'-nucleotidase: surE.
* CMP <=> CDP. ATP + CMP <=> ADP + CDP (R00512, EC 2.7.4.25). Catalysed by CMP/dCMP kinase: cmk (M5E07_09620).
* dCMP => Deoxycytidine. dCMP + H2O <=> Deoxycytidine + Orthophosphate (R01664, EC 3.1.3.5). Catalysed by 5'/3'-nucleotidase: surE.
* dCMP <=> dCDP. ATP + dCMP <=> ADP + dCDP (R01665, EC 2.7.4.25). Catalysed by CMP/dCMP kinase: cmk.
* 2'-Deoxy-5-hydroxymethylcytidine-5'-diphosphate => 2'-Deoxy-5-hydroxymethylcytidine-5'-triphosphate. 2'-Deoxy-5-hydroxymethylcytidine-5'-diphosphate + ATP <=> 2'-Deoxy-5-hydroxymethylcytidine-5'-triphosphate + ADP (R00139, EC 2.7.4.6). Catalysed by nucleoside-diphosphate kinase: ndk.
* dCTP => dUTP. dCTP + H2O <=> dUTP + Ammonia (R02325, EC 3.5.4.13). Catalysed by dCTP deaminase: dcd (M5E07_03865).
* 3'-UMP => Uridine. 3'-UMP + H2O <=> Uridine + Orthophosphate (R01877, EC 3.1.3.6). Catalysed by 5'/3'-nucleotidase: surE.
* 3'-CMP => Cytidine. 3'-CMP + H2O <=> Cytidine + Orthophosphate (R02370, EC 3.1.3.6). Catalysed by 5'/3'-nucleotidase: surE.

[Compounds on the reference map, across all species]
UDP; DNA; RNA; CMP; CTP; L-Glutamine; UTP; Urea; beta-Alanine; UMP; Uracil; CDP; 5-Phospho-alpha-D-ribose 1-diphosphate; Carbamoyl phosphate; Thymine; Thymidine; 3-Oxopropanoate; dCMP; Orotate; Uridine; (S)-Dihydroorotate; dTDP; dTMP; dUMP; Cytosine; Malonate; 5,6-Dihydrouracil; N-Carbamoyl-L-aspartate; dCTP; dTTP; dUTP; Cytidine; Deoxyuridine; 2-Deoxy-D-ribose 1-phosphate; dCDP; Barbiturate; Deoxycytidine; 3',5'-Cyclic CMP; 3-Hydroxypropanoate; Orotidine 5'-phosphate; Pseudouridine 5'-phosphate; (R)-3-Amino-2-methylpropanoate; dUDP; 3'-UMP; Carbamate; Pseudouridine; Methylmalonate; 2',3'-Cyclic CMP; 2',3'-Cyclic UMP; 5-Methylcytosine; 3-Ureidopropionate; 5-Hydroxymethyldeoxycytidylate; 5-Methylbarbiturate; 3'-CMP; P1,P4-Bis(5'-uridyl) tetraphosphate; 2'-Deoxy-5-hydroxymethylcytidine-5'-diphosphate; 2'-Deoxy-5-hydroxymethylcytidine-5'-triphosphate; 3-Oxo-3-ureidopropanoate; (Z)-3-Ureidoacrylate peracid; (Z)-3-Peroxyaminoacrylate; Aminoacrylate; Ureidoacrylate; 3-Oxo-3-ureidoisobutyrate; (R)-5,6-Dihydrothymine; (R)-3-Ureidoisobutyrate; 3',5'-Cyclic UMP

Name of this pathway: Pyrimidine metabolism - Acinetobacter tibetensis
KEGG pathway atz00240
Class: Metabolism > Nucleotide metabolism

[Modules complete in this genome]
* Pyrimidine ribonucleotide biosynthesis, UMP => UDP/UTP,CDP/CTP (M00052)
* Deoxyribonucleotide biosynthesis, ADP/GDP/CDP/UDP => dATP/dGTP/dCTP/dUTP (M00053)
* Pyrimidine deoxyribonucleotide biosynthesis, UDP => dTTP (M00938)

[Related pathways]
* Pentose phosphate pathway; Arginine biosynthesis; Alanine, aspartate and glutamate metabolism; Valine, leucine and isoleucine degradation; beta-Alanine metabolism
